# Quorum sensing - Alysiella filiformis
KEGG pathway aff02024
Organism: Alysiella filiformis (Prokaryotes > Bacteria > Betaproteobacteria > Alysiella)
The steps and any description are KEGG's general ones. This genome's genes are matched to them by orthology.
Class: Cellular Processes > Cellular community - prokaryotes

## Interactions and regulation (reference wiring, genes placed by orthology)
Key: -> activation, -| inhibition, => induced expression, =| repressed expression, --- binding, -+- dissociation, ..> indirect effect, -/- lost interaction, ... state change.
H3L97_08375 [luxS] is linked to R-THMF (relation type not given)

## Genes
H3L97_08375: S-ribosylhomocysteine lyase [K07173; EC 4.4.1.21]
hfq (H3L97_06215): RNA chaperone Hfq [K03666]
H3L97_08550: anthranilate synthase component I [K01657; EC 4.1.3.27]
H3L97_00595: aminodeoxychorismate/anthranilate synthase component II [K01658; EC 4.1.3.27]
aroG (H3L97_11145): 3-deoxy-7-phosphoheptulonate synthase AroG [K01626; EC 2.5.1.54]
H3L97_04500: N-acyl homoserine lactonase family protein [K13075; EC 3.1.1.81]
H3L97_09315: AMP-binding protein [K01897; EC 6.2.1.3]
H3L97_01850: transcriptional repressor [K09823]
ribA (H3L97_03600): GTP cyclohydrolase II [K01497; EC 3.5.4.25]
ribD (H3L97_06040): bifunctional diaminohydroxyphosphoribosylaminopyrimidine deaminase/5-amino-6-(5-phosphoribosylamino)uracil reductase RibD [K11752; EC 3.5.4.26, 1.1.1.193]
H3L97_10630: efflux transporter outer membrane subunit [K18139]
H3L97_05410: oligopeptide ABC transporter substrate-binding protein OppA [K15580]
oppB (H3L97_05395): oligopeptide ABC transporter permease OppB [K15581]
oppC (H3L97_05520): oligopeptide ABC transporter permease OppC [K15582]
oppD (H3L97_05515): oligopeptide ABC transporter ATP-binding protein OppD [K15583]
oppF (H3L97_05510): murein tripeptide/oligopeptide ABC transporter ATP binding protein OppF [K10823]
yidC (H3L97_11690): membrane protein insertase YidC [K03217]
secE (H3L97_02710): preprotein translocase subunit SecE [K03073]
secG (H3L97_00695): preprotein translocase subunit SecG [K03075]
secY (H3L97_02965): preprotein translocase subunit SecY [K03076]
yajC (H3L97_08300): preprotein translocase subunit YajC [K03210]
secA (H3L97_02005): preprotein translocase subunit SecA [K03070; EC 7.4.2.8]
ftsY (H3L97_03085): signal recognition particle-docking protein FtsY [K03110]
secB (H3L97_01355): protein-export chaperone SecB [K03071]
ffh (H3L97_01675): signal recognition particle protein [K03106; EC 3.6.5.4]
